# Propanoate metabolism - Paracoccus saliphilus
KEGG pathway psap00640
Organism: Paracoccus saliphilus (Prokaryotes > Bacteria > Alphaproteobacteria > Paracoccus)
Derived from the reference map by orthology, which does not show that the pathway is active here.
Class: Metabolism > Carbohydrate metabolism

[Propanoyl-CoA metabolism, propanoyl-CoA => succinyl-CoA (module M00741, complete in this genome)]
(1) Propanoyl-CoA => (S)-Methylmalonyl-CoA. ATP + Propanoyl-CoA + HCO3- <=> ADP + Orthophosphate + (S)-Methylmalonyl-CoA (R01859, EC 6.4.1.3). Catalysed by propionyl-CoA carboxylase alpha subunit: JHX88_11670; propionyl-CoA carboxylase beta subunit: JHX88_11645.
(2) (S)-Methylmalonyl-CoA <=> (R)-Methylmalonyl-CoA. (R)-Methylmalonyl-CoA <=> (S)-Methylmalonyl-CoA (R02765, EC 5.1.99.1). Catalysed by methylmalonyl-CoA/ethylmalonyl-CoA epimerase: mce (JHX88_16995).
(3) (R)-Methylmalonyl-CoA <=> Succinyl-CoA (R00833, EC 5.4.99.2). Catalysed by methylmalonyl-CoA mutase: scpA (JHX88_11690).

[Further reactions]
Propenoyl-CoA <=> 3-Hydroxypropionyl-CoA. 3-Hydroxypropionyl-CoA <=> Propenoyl-CoA + H2O (R03045, EC 4.2.1.17). Catalysed by 3-hydroxyacyl-CoA dehydrogenase / enoyl-CoA hydratase / 3-hydroxybutyryl-CoA epimerase: JHX88_01005.
3-Oxopropanoate => Acetyl-CoA. 3-Oxopropanoate + CoA + NAD+ <=> Acetyl-CoA + CO2 + NADH + H+ (R00705, EC 1.2.1.18, 1.2.1.27). Catalysed by malonate-semialdehyde dehydrogenase (acetylating) / methylmalonate-semialdehyde dehydrogenase: JHX88_04220.
3-Oxopropanoate => Acetyl-CoA. 3-Oxopropanoate + CoA + NADP+ <=> Acetyl-CoA + CO2 + NADPH + H+ (R00706, EC 1.2.1.18). Catalysed by malonate-semialdehyde dehydrogenase (acetylating) / methylmalonate-semialdehyde dehydrogenase: JHX88_04220.
(Z)-But-2-ene-1,2,3-tricarboxylate <=> (2S,3R)-3-Hydroxybutane-1,2,3-tricarboxylate. (2S,3R)-3-Hydroxybutane-1,2,3-tricarboxylate <=> (Z)-But-2-ene-1,2,3-tricarboxylate + H2O (R04425, EC 4.2.1.99). Catalysed by aconitate hydratase A / 2-methylisocitrate dehydratase: acnA (JHX88_08405).
Propanoyl-CoA <=> Propionyladenylate. Propionyladenylate + CoA <=> AMP + Propanoyl-CoA (R00926, EC 6.2.1.1, 6.2.1.17). Catalysed by acetyl-CoA synthetase: JHX88_06265, acs (JHX88_13255); propionyl-CoA synthetase: JHX88_11730.
Propionyladenylate <=> Propanoate. ATP + Propanoate <=> Diphosphate + Propionyladenylate (R01354, EC 6.2.1.1, 6.2.1.17). Catalysed by acetyl-CoA synthetase: JHX88_06265, acs; propionyl-CoA synthetase: JHX88_11730.
Propanoate <=> Propanoyl-CoA. ATP + Propanoate + CoA <=> ADP + Orthophosphate + Propanoyl-CoA (R00920, EC 6.2.1.13). Catalysed by acetate---CoA ligase (ADP-forming): JHX88_12900.
Propanoyl phosphate <=> Propanoyl-CoA. Propanoyl-CoA + Orthophosphate <=> Propanoyl phosphate + CoA (R00921, EC 2.3.1.8). Catalysed by phosphate acetyltransferase: JHX88_01720.
Enzyme N6-(dihydrolipoyl)lysine => Enzyme N6-(lipoyl)lysine. Enzyme N6-(dihydrolipoyl)lysine + NAD+ <=> Enzyme N6-(lipoyl)lysine + NADH + H+ (R07618, EC 1.8.1.4). Catalysed by dihydrolipoyl dehydrogenase: lpdA (JHX88_10845), lpdA (JHX88_13600), lpdA (JHX88_14170).
Propanoate <=> Propanoyl-CoA. Acetyl-CoA + Propanoate <=> Acetate + Propanoyl-CoA (R00928, EC 2.8.3.1). Catalysed by propionate CoA-transferase: JHX88_17840.
Propenoyl-CoA => Propanoyl-CoA. Propanoyl-CoA + NADP+ <=> Propenoyl-CoA + NADPH + H+ (R00919, EC 1.3.1.-). Catalysed by acrylyl-CoA reductase (NADPH): JHX88_10905.
3-Oxopropanoate <=> beta-Alanine. L-Alanine + 3-Oxopropanoate <=> Pyruvate + beta-Alanine (R00907, EC 2.6.1.18). Catalysed by beta-alanine--pyruvate transaminase: JHX88_03505.
Acetyl-CoA => Malonyl-CoA. ATP + Acetyl-CoA + HCO3- <=> ADP + Orthophosphate + Malonyl-CoA (R00742, EC 6.4.1.2). Catalysed by acetyl-CoA carboxylase, biotin carboxylase subunit: accC (JHX88_11560), accC (JHX88_13100); acetyl-CoA carboxylase carboxyl transferase subunit alpha: JHX88_18810; acetyl-CoA carboxylase carboxyl transferase subunit beta: JHX88_01485; acetyl-CoA carboxylase biotin carboxyl carrier protein: accB (JHX88_13095).
Malonyl-CoA => Acetyl-CoA. Malonyl-CoA <=> Acetyl-CoA + CO2 (R00233, EC 4.1.1.9). Catalysed by malonyl-CoA decarboxylase: JHX88_16845.
(S)-Methylmalonate semialdehyde => Propanoyl-CoA. (S)-Methylmalonate semialdehyde + CoA + NAD+ <=> Propanoyl-CoA + CO2 + NADH + H+ (R00935, EC 1.2.1.27). Catalysed by malonate-semialdehyde dehydrogenase (acetylating) / methylmalonate-semialdehyde dehydrogenase: JHX88_04220.
Succinate <=> Succinyl-CoA. ATP + Succinate + CoA <=> ADP + Orthophosphate + Succinyl-CoA (R00405, EC 6.2.1.5). Catalysed by succinyl-CoA synthetase alpha subunit: sucD (JHX88_03260), sucD (JHX88_13565); succinyl-CoA synthetase beta subunit: sucC (JHX88_03255), sucC (JHX88_13560).
Hydroxyacetone => Propane-1,2-diol. Propane-1,2-diol + NAD+ <=> Hydroxyacetone + NADH + H+ (R10717, EC 1.1.1.6). Catalysed by glycerol dehydrogenase: JHX88_10975.
(S)-Lactaldehyde <=> Methylglyoxal. (S)-Lactaldehyde + NAD+ <=> Methylglyoxal + NADH + H+ (R10715, EC 1.1.1.6). Catalysed by glycerol dehydrogenase: JHX88_10975.
(S)-Lactate <=> Lactoyl-CoA. Lactoyl-CoA + Propanoate <=> (S)-Lactate + Propanoyl-CoA (R01449, EC 2.8.3.1). Catalysed by propionate CoA-transferase: JHX88_17840.

[Modules complete in this genome]
Propanoyl-CoA metabolism, propanoyl-CoA => succinyl-CoA (M00741)
